Protein translocation > peroxisome > importomer translocation system > cargo-receptor system
Eucalyptus grandis, MapMan bin assignment (PLAZA 5.0)

Identifier: 23.4.1.1
Parent bin: Protein translocation > peroxisome > importomer translocation system
Child terms with annotated genes: Protein translocation > peroxisome > importomer translocation system > cargo-receptor system > component Pex5 (1)

Protein translocation > peroxisome > importomer translocation system > cargo-receptor system > component Pex5 (1):
- LOC104449062 (peroxisome biogenesis protein 5)
